NAD(+) biosynthesis in Ficedula albicollis

Class: Cofactor biosynthesis. Proteins placed by automatic annotation (unreviewed entries).

Sub-pathway: nicotinamide D-ribonucleotide from 5-phospho-alpha-D-ribose 1-diphosphate and nicotinamide
Step 1 of 1: nicotinamide phosphoribosyltransferase (EC 2.4.2.12). Genes: NAMPT (U3K6R0)
  beta-nicotinamide D-ribonucleotide + diphosphate = 5-phospho-alpha-D-ribose 1-diphosphate + nicotinamide + H(+) [RHEA:16149]

Sub-pathway: nicotinate D-ribonucleotide from nicotinate
Step 1 of 1: nicotinate phosphoribosyltransferase (EC 6.3.4.21). Genes: NAPRT (U3K4D0)
  5-phospho-alpha-D-ribose 1-diphosphate + nicotinate + ATP + H2O = nicotinate beta-D-ribonucleotide + ADP + phosphate + diphosphate [RHEA:36163]

Sub-pathway: deamido-NAD(+) from nicotinate D-ribonucleotide
Step 1 of 1: nicotinate-nucleotide adenylyltransferase (EC 2.7.7.18); nicotinamide-nucleotide adenylyltransferase (EC 2.7.7.1). Genes: NMNAT3 (A0A803V3H8), NMNAT1 (A0A803VCW8)
  nicotinate beta-D-ribonucleotide + ATP + H(+) = deamido-NAD(+) + diphosphate [RHEA:22860]
  beta-nicotinamide D-ribonucleotide + ATP + H(+) = diphosphate + NAD(+) [RHEA:21360]

Sub-pathway: NAD(+) from deamido-NAD(+) (L-Gln route)
Step 1 of 1: NAD(+) synthase (glutamine-hydrolyzing) (EC 6.3.5.1). Genes: NADSYN1 (U3K2E3)
  deamido-NAD(+) + L-glutamine + ATP + H2O = L-glutamate + AMP + diphosphate + NAD(+) + H(+) [RHEA:24384]

Sub-pathway: quinolinate from L-kynurenine
Step 1 of 3: kynurenine 3-monooxygenase (EC 1.14.13.9). Genes: KMO (U3KFV1)
  L-kynurenine + NADPH + O2 + H(+) = 3-hydroxy-L-kynurenine + NADP(+) + H2O [RHEA:20545]
Step 2 of 3: kynureninase (EC 3.7.1.3). Genes: KYNU (U3KHE1)
  L-kynurenine + H2O = anthranilate + L-alanine + H(+) [RHEA:16813]
  3-hydroxy-L-kynurenine + H2O = 3-hydroxyanthranilate + L-alanine + H(+) [RHEA:25143]
Step 3 of 3: 3-hydroxyanthranilate 3,4-dioxygenase (EC 1.13.11.6). Genes: HAAO (U3KDT3)
  3-hydroxyanthranilate + O2 = (2Z,4Z)-2-amino-3-carboxymuconate 6-semialdehyde [RHEA:17953]

Not placed at a step:
Other members. Genes: ENSFALG00000027374.1 (A0A803V2E8)
